Gut microbiome atlas model msp_1828: Purine metabolism
Organism: unclassified Prevotellaceae (metagenomic species pangenome msp_1828)
64 reactions.
The model file names no subsystems; reactions are grouped by the subsystem or pathway that their identifiers have in BiGG, VMH, KEGG or MetaCyc, so a group may be only a fragment of its pathway.

- H2O + ATP -> PPi + AMP in the cytosol. ATP pyrophosphohydrolase (EC 3.6.1.8), no gene assigned.
- ATP -> PPi + cAMP in the cytosol. ATP pyrophosphate-lyase (cyclizing) (EC 4.6.1.1), no gene assigned.
- H2O + cAMP -> AMP in the cytosol. Adenosine 3',5'-phosphate 5'-nucleotidohydrolase (EC 3.1.4.17), no gene assigned.
- ATP + AMP <-> 2 ADP in the cytosol. ATP:AMP phosphotransferase (EC 2.7.4.3), no gene assigned.
- ATP + CO2 + NH3 <-> ADP + H+ + Carbamoylphosphate in the cytosol. ATP:carbamate phosphotransferase (EC 2.7.2.2), no gene assigned.
- H2O + AMP <-> ribose-5-phosphate + Adenine in the cytosol. AMP phosphoribohydrolase (EC 3.2.2.4), no gene assigned.
- PRPP + Adenine -> PPi + AMP in the cytosol. AMP:pyrophosphate phosphoribosyltransferase (EC 2.4.2.7, 2.4.2.8), no gene assigned.
- Phosphate + H+ + Adenosine <-> Adenine + Ribose 1-phosphate in the cytosol. Adenosine:orthophosphate ribosyltransferase (EC 2.4.2.1), no gene assigned.
- Phosphate + H+ + Deoxyadenosine <-> Adenine + deoxyribose-1-phosphate in the cytosol. Deoxyadenosine:orthophosphate ribosyltransferase (EC 2.4.2.1, 2.4.2.4), no gene assigned.
- Phosphate + H+ + Deoxyguanosine <-> Guanine + deoxyribose-1-phosphate in the cytosol. Deoxyguanosine:orthophosphate ribosyltransferase (EC 2.4.2.1, 2.4.2.4), no gene assigned.
- PRPP + Guanine -> PPi + GMP in the cytosol. GMP:pyrophosphate phosphoribosyltransferase (EC 2.4.2.7, 2.4.2.8, 2.4.2.22), no gene assigned.
- ATP + GMP <-> ADP + GDP in the cytosol. ATP:(d)GMP phosphotransferase (EC 2.7.4.8), no gene assigned.
- H2O + GMP -> Phosphate + H+ + Guanosine in the cytosol. Guanosine 5'-monophosphate phosphohydrolase (EC 3.1.3.5, 3.1.3.5), no gene assigned.
- Phosphate + H+ + Guanosine <-> Guanine + Ribose 1-phosphate in the cytosol. guanosine:orthophosphate ribosyltransferase (EC 2.4.2.1, 2.4.2.15), no gene assigned.
- H2O + H+ + Guanine -> NH3 + XAN in the cytosol. Guanine aminohydrolase (EC 3.5.4.3), no gene assigned.
- PRPP + XAN -> PPi + XMP in the cytosol. XMP:pyrophosphate phosphoribosyltransferase (EC 2.4.2.22, 2.4.2.8), no gene assigned.
- H2O + NAD + IMP <-> NADH + H+ + XMP in the cytosol. IMP:NAD+ oxidoreductase (EC 1.1.1.205), no gene assigned.
- ATP + NH3 + XMP <-> PPi + AMP + H+ + GMP in the cytosol. Xanthosine-5'-phosphate:ammonia ligase (AMP-forming) (EC 6.3.4.1, 6.3.5.2), no gene assigned.
- H2O + ATP + L-Glutamine + XMP -> PPi + AMP + L-Glutamate + H+ + GMP in the cytosol. Xanthosine-5'-phosphate:L-glutamine amido-ligase (AMP-forming) (EC 6.3.5.2), no gene assigned.
- H2O + XMP -> Phosphate + H+ + Xanthosine in the cytosol. Xanthosine 5'-phosphate phosphohydrolase (EC 3.1.3.5, 3.1.3.5), no gene assigned.
- Phosphate + H+ + Xanthosine <-> XAN + Ribose 1-phosphate in the cytosol. Xanthosine:orthophosphate ribosyltransferase (EC 2.4.2.1), no gene assigned.
- Phosphate + H+ + Inosine <-> HYXN + Ribose 1-phosphate in the cytosol. inosine:orthophosphate ribosyltransferase (EC 2.4.2.1, 2.4.2.15), no gene assigned.
- PRPP + HYXN -> PPi + IMP in the cytosol. IMP:pyrophosphate phosphoribosyltransferase (EC 2.4.2.8), no gene assigned.
- H2O + IMP -> Phosphate + H+ + Inosine in the cytosol. Inosine 5'-monophosphate phosphohydrolase (EC 3.1.3.5, 3.1.3.5), no gene assigned.
- H2O + IMP <-> FAICAR in the cytosol. IMP 1,2-hydrolase (decyclizing) (EC 3.5.4.10), no gene assigned.
- GTP + L-Aspartate + IMP <-> Phosphate + GDP + 2 H+ + Adenylosuccinate in the cytosol. IMP:L-aspartate ligase (GDP-forming) (EC 6.3.4.4), no gene assigned.
- Adenylosuccinate <-> AMP + Fumarate in the cytosol. N6-(1,2-Dicarboxyethyl)AMP AMP-lyase (EC 4.3.2.2), no gene assigned.
- SAICAR <-> Fumarate + AICAR in the cytosol. 1-(5'-Phosphoribosyl)-5-amino-4-(N-succinocarboxamide)-imidazole (EC 4.3.2.2), no gene assigned.
- 10-Formyltetrahydrofolate + AICAR -> Tetrahydrofolate + FAICAR in the cytosol. 10-Formyltetrahydrofolate:5'-phosphoribosyl-5-amino-4- (EC 2.1.2.3), no gene assigned.
- Phosphate + H+ + Deoxyinosine <-> HYXN + deoxyribose-1-phosphate in the cytosol. Deoxyinosine:orthophosphate ribosyltransferase (EC 2.4.2.1, 2.4.2.4), no gene assigned.
- H2O + AMP -> Phosphate + H+ + Adenosine in the cytosol. Adenosine 5'-monophosphate phosphohydrolase (EC 3.1.3.5, 3.1.3.5), no gene assigned.
- ATP + Adenosine -> ADP + AMP in the cytosol. ATP:adenosine 5'-phosphotransferase (EC 2.7.1.20, 2.7.1.74), no gene assigned.
- H2O + ApppA -> ADP + AMP in the cytosol. P1,P3-Bis(5'-adenosyl) triphosphate adenylohydrolase (EC 3.6.1.29), no gene assigned.
- H2O + GTP -> PPi + GMP in the cytosol. Guanosine 5'-triphosphate pyrophosphohydrolase (EC 3.6.1.8, 3.6.1.19), no gene assigned.
- ATP + GTP -> AMP + Guanosine 5'-triphosphate,3'-diphosphate in the cytosol. ATP:GTP 3'-pyrophosphotransferase (EC 2.7.6.5), no gene assigned.
- GDP + Phosphoenolpyruvate -> Pyruvate + GTP in the cytosol. GTP:pyruvate O2-phosphotransferase (EC 2.7.1.40), no gene assigned.
- GTP -> PPi + cGMP in the cytosol. GTP pyrophosphate-lyase (cyclizing) (EC 4.6.1.1, 4.6.1.2), no gene assigned.
- H2O + ITP -> PPi + IMP in the cytosol. Inosine 5'-triphosphate pyrophosphohydrolase (EC 3.6.1.8, 3.6.1.19), no gene assigned.
- H2O + ADPribose -> AMP + ribose-5-phosphate in the cytosol. ADPribose ribophosphohydrolase (EC 3.6.1.13), no gene assigned.
- H2O + L-Glutamine + PRPP -> PPi + L-Glutamate + 5-Phosphoribosylamine in the cytosol. 5-Phosphoribosylamine:pyrophosphate phosphoribosyltransferase (EC 2.4.2.14), no gene assigned.
- ATP + Glycine + 5-Phosphoribosylamine -> ADP + Phosphate + H+ + GAR in the cytosol. 5-Phospho-D-ribosylamine:glycine ligase (ADP-forming) (EC 6.3.4.13), no gene assigned.
- 10-Formyltetrahydrofolate + GAR -> H+ + Tetrahydrofolate + N-Formyl-GAR in the cytosol. 10-Formyltetrahydrofolate:5'-phosphoribosylglycinamide (EC 2.1.2.2), no gene assigned.
- H2O + ATP + L-Glutamine + N-Formyl-GAR -> ADP + Phosphate + L-Glutamate + H+ + 5'-Phosphoribosylformylglycinamidine in the cytosol. 5'-Phosphoribosylformylglycinamide:L-glutamine amido-ligase (EC 6.3.5.3), no gene assigned.
- ATP + 5'-Phosphoribosylformylglycinamidine <-> ADP + Phosphate + H+ + AIR in the cytosol. 2-(Formamido)-N1-(5-phosphoribosyl)acetamidine cyclo-ligase (EC 6.3.3.1), no gene assigned.
- H2O + XTP -> PPi + XMP in the cytosol. XTP pyrophosphohydrolase (EC 3.6.1.19), no gene assigned.
- H2O + dITP -> PPi + dIMP in the cytosol. 2'-Deoxyinosine-5'-triphosphate pyrophosphohydrolase (EC 3.6.1.19), no gene assigned.
- H2O + 2',3'-Cyclic AMP -> 3'-AMP in the cytosol. 2',3'-Cyclic AMP 3'-nucleotidohydrolase (EC 3.1.4.16), no gene assigned.
- H2O + 3'-AMP -> Phosphate + H+ + Adenosine in the cytosol. 3'-Adenosine monophosphate phosphohydrolase (EC 3.1.3.6), no gene assigned.
- PRPP + 5-Amino-4-imidazolecarboxyamide -> PPi + AICAR in the cytosol. 1-(5'-Phosphoribosyl)-5-amino-4-imidazolecarboxamide:pyrophosphate (EC 2.4.2.7), no gene assigned.
- ATP + L-Aspartate + 5'-Phosphoribosyl-4-carboxy-5-aminoimidazole -> ADP + Phosphate + 2 H+ + SAICAR in the cytosol. 1-(5-Phosphoribosyl)-5-amino-4-carboxyimidazole:L-aspartate ligase (EC 6.3.2.6), no gene assigned.
- H2O + 2',3'-Cyclic GMP -> Gp in the cytosol. 2',3'-Cyclic GMP 3'-nucleotidohydrolase (EC 3.1.4.16), no gene assigned.
- H2O + Gp -> Phosphate + H+ + Guanosine in the cytosol. Guanosine 3'-phosphate phosphohydrolase (EC 3.1.3.6), no gene assigned.
- H2O + 5-Hydroxyisourate -> H+ + 5-Hydroxy-2-oxo-4-ureido-2,5-dihydro-1H-imidazole-5-carboxylate in the cytosol. 5-Hydroxyisourate amidohydrolase (EC 3.5.2.17), no gene assigned.
- 5'-Phosphoribosyl-4-carboxy-5-aminoimidazole -> H+ + 5-phosphoribosyl-5-carboxyaminoimidazole in the cytosol. 5-carboxyamino-1-(5-phospho-D-ribosyl)imidazole carboxymutase (EC 5.4.99.18), no gene assigned.
- GDP + trdrd -> H2O + dGDP + trdox in the cytosol. Ribonucleotide reductase: GDP (EC 1.17.4.1), no gene assigned.
- Phosphoenolpyruvate + dGDP -> Pyruvate + dGTP in the cytosol. dATP:pyruvate O2-phosphotransferase (EC 2.7.1.40), no gene assigned.
- H2O + dGTP -> PPi + dGMP in the cytosol. 2'-Deoxyguanosine 5'-triphosphate pyrophosphohydrolase (EC 3.6.1.19), no gene assigned.
- H2O + dGMP -> Phosphate + H+ + Deoxyguanosine in the cytosol. 2'-Deoxyguanosine 5'-monophosphate phosphohydrolase (EC 3.1.3.5, 3.1.3.5), no gene assigned.
- H+ + Deoxyguanosine + Triphosphate -> H2O + dGTP in the cytosol. dGTP triphosphohydrolase (EC 3.1.5.1), no gene assigned.
- ATP + dGMP <-> ADP + dGDP in the cytosol. ATP:(d)GMP phosphotransferase (EC 2.7.4.12, 2.7.4.8), no gene assigned.
- GTP + trdrd -> H2O + dGTP + trdox in the cytosol. Ribonucleotide reductase: GTP (EC 1.17.4.2), no gene assigned.
- H2O + 3-phosphoadenylylsulfate -> Adenosine 3-5-bisphosphate + Sulfate + H+ in the cytosol. 3'-Phosphoadenylylsulfate nucleotidohydrolase (EC 3.6.1.9, 3.6.2.2), no gene assigned.
- ATP + Sulfate + H+ -> PPi + APS in the cytosol. ATP:sulfate adenylyltransferase (EC 2.7.7.4), no gene assigned.
- ATP + APS -> ADP + 3-phosphoadenylylsulfate in the cytosol. ATP:adenylylsulfate 3'-phosphotransferase (EC 2.7.1.25), no gene assigned.